Glycolate biosynthesis in Shewanella atlantica

Class: Organic acid metabolism. Proteins placed by automatic annotation (unreviewed entries).

Sub-pathway: glycolate from 2-phosphoglycolate
Step 1 of 1: phosphoglycolate phosphatase (EC 3.1.3.18). Genes: EKG39_16325 (A0A431W479)
  2-phosphoglycolate + H2O = glycolate + phosphate [RHEA:14369]
